One subsystem of EMBL GEMs Jatrophihabitans endophyticus DSM 45627, a genome-scale metabolic model of Jatrophihabitans endophyticus DSM 45627: 4 reactions and 5 genes.
The model file names no subsystems; reactions are grouped by the subsystem or pathway that their identifiers have in BiGG, VMH, KEGG or MetaCyc, so a group may be only a fragment of its pathway.

1. Hydroxyacylglutathione hydrolase, EC 3.1.2.6
   H2O + (R)-S-Lactoylglutathione → Reduced glutathione + H+ + D-Lactate  (cytosol)
   Genes: WP_073385365.1 or WP_084181145.1

2. Lacaldehyde reductase (R-propane-1,2-diol forming), EC 1.1.1.77
   H+ + D-Lactaldehyde + NADH ⇌ (R)-Propane-1,2-diol + NAD+  (cytosol)

3. Methylglyoxal synthase, EC 4.2.3.3
   Dihydroxyacetone phosphate → Methylglyoxal + Phosphate  (cytosol)
   Genes: WP_073385569.1 (can also be spontaneous)

4. Aldose reductase (methylglyoxal), EC 1.1.1.-
   H+ + Methylglyoxal + NADPH → Acetol + NADP+  (cytosol)
   Genes: WP_073388245.1 or WP_073391363.1

Genes: WP_073388245.1, WP_073391363.1, WP_073385365.1, WP_084181145.1, WP_073385569.1

Subsystem: Methylglyoxal Metabolism